Organism: Paraburkholderia susongensis. Proteins placed by automatic annotation (unreviewed entries).

Sub-pathway: 5-phospho-alpha-D-ribose 1-diphosphate from D-ribose 5-phosphate (route I)
Step 1 of 1: ribose-phosphate diphosphokinase (EC 2.7.6.1). Genes: prs (SAMN06265784_10359, A0A1X7JUR5)
  D-ribose 5-phosphate + ATP = 5-phospho-alpha-D-ribose 1-diphosphate + AMP + H(+) [RHEA:15609]

Sub-pathway: 5-phospho-alpha-D-ribose 1-diphosphate from D-ribose 5-phosphate (route II)
Step 3 of 3: ribose 1,5-bisphosphate phosphokinase (EC 2.7.4.23). Genes: phnN (SAMN06265784_110167, A0A1X7LVR6)
  alpha-D-ribose 1,5-bisphosphate + ATP = 5-phospho-alpha-D-ribose 1-diphosphate + ADP [RHEA:20109]

Pathway: 5-phospho-alpha-D-ribose 1-diphosphate biosynthesis (metabolic intermediate biosynthesis) in Paraburkholderia susongensis.
